MapMan bin: Carbohydrate metabolism > starch metabolism > degradation > hydrolysis and phosphorolysis > starch-debranching activities > isoamylase (ISA3)
Species: Beta vulgaris
Database: MapMan bin assignment (PLAZA 5.0)
Identifier: 3.2.3.3.2.1
Parent bin: Carbohydrate metabolism > starch metabolism > degradation > hydrolysis and phosphorolysis > starch-debranching activities

Genes assigned to this bin (1):
- EL10Ac1g01143
